A KEGG organism pathway
Organism: Neophocaena asiaeorientalis asiaeorientalis (Yangtze finless porpoise) (Eukaryotes > Animals > Mammals > Artiodactyla)
The steps and any description are KEGG's general ones. This genome's genes are matched to them by orthology.

Interactions and regulation (reference wiring, genes placed by orthology):
* Key: -> activation, -| inhibition, => induced expression, =| repressed expression, --- binding, -+- dissociation, ..> indirect effect, -/- lost interaction, ... state change.
* EGF -> EGFR
* EGFR -> PLCG1/PLCG2; STAT5A/112399174 [STAT5B]; CRKL/CRK; SHC1 group (SHC1, SHC2, SHC3, SHC4) (phosphorylation)
* EGFR -> SRC; GRB2
* PLCG1/PLCG2 is linked to CAMK2G group (CAMK2G, CAMK2D, CAMK2B, CAMK2A) via D-myo-Inositol 1,4,5-trisphosphate
* PLCG1/PLCG2 is linked to PRKCA/PRKCB/PRKCG via Diacylglycerol
* SRC -> PTK2 (phosphorylation)
* CRKL/CRK -> ABL1/ABL2
* SHC1 group -> GRB2
* GRB2 -> SOS1/SOS2
* SOS1/SOS2 -> HRAS/KRAS/NRAS
* HRAS/KRAS/NRAS -> BRAF/RAF1/ARAF
* BRAF/RAF1/ARAF -> MAP2K1/MAP2K2 (phosphorylation)
* MAP2K1/MAP2K2 -> MAPK1/MAPK3 (phosphorylation)
* MAPK1/MAPK3 -> MYC; ELK1 (phosphorylation)
* GRB2 -> GAB1
* GAB1 -> PIK3CD group (PIK3CD, PIK3CB, PIK3CA, PIK3R1, PIK3R3, PIK3R2)
* PIK3CD group is linked to AKT3/AKT1/AKT2 via Phosphatidylinositol-3,4,5-trisphosphate
* AKT3/AKT1/AKT2 -> MTOR (phosphorylation)
* AKT3/AKT1/AKT2 -| BAD; GSK3B; CDKN1B; CDKN1A (phosphorylation)
* MTOR -> RPS6KB2/RPS6KB1 (phosphorylation)
* MTOR -| EIF4EBP1 (phosphorylation)
* EGFR -> PLCG1/PLCG2; CBL/CBLB; STAT5A/112399174 [STAT5B]; CRKL/CRK (phosphorylation)
* EGFR -> SRC; GRB2
* EGFR ..> NCK1/NCK2
* NCK1/NCK2 -> PAK1 group (PAK1, PAK2, PAK3, PAK4, PAK5, PAK6)
* PAK1 group ..> MAP2K4/MAP2K7
* MAP2K4/MAP2K7 -> MAPK8/MAPK10/MAPK9 (phosphorylation)
* MAPK8/MAPK10/MAPK9 -> JUN; ELK1 (phosphorylation)
* TGFA -> EGFR
* AREG -> EGFR
* BTC -> EGFR; ERBB4
* ERBB4 -> SHC1 group (phosphorylation)
* ERBB4 -> GRB2; PIK3CD group
* ERBB4 -> STAT5A/112399174 [STAT5B] (phosphorylation)
* HBEGF -> EGFR; ERBB4
* EREG -> EGFR; ERBB4
* ERBB2 -> SHC1 group (phosphorylation)
* ERBB2 -> GRB2
* NRG1 -> ERBB3; ERBB4
* ERBB3 -> PIK3CD group
* NRG2 -> ERBB3; ERBB4
* the complex of ERBB3 + ERBB2 -> SHC1 group (phosphorylation)
* the complex of ERBB3 + ERBB2 -> GRB2
* NRG3 -> ERBB4
* NRG4 -> ERBB4
* the complex of ERBB4 + ERBB2 -> SHC1 group (phosphorylation)
* the complex of ERBB4 + ERBB2 -> GRB2; PIK3CD group

Genes:
* EGF (112397683): pro-epidermal growth factor isoform X1 [K04357]
* TGFA (112407200): protransforming growth factor alpha isoform X1 [K08774]
* AREG (112405655): amphiregulin isoform X1 [K09782]
* EGFR (112412693): epidermal growth factor receptor isoform X1 [K04361; EC 2.7.10.1]
* ERBB2 (112398419): receptor tyrosine-protein kinase erbB-2 [K05083; EC 2.7.10.1]
* PLCG1 (112398380): 1-phosphatidylinositol 4,5-bisphosphate phosphodiesterase gamma-1 isoform X1 [K01116; EC 3.1.4.11]
* PLCG2 (112393390): 1-phosphatidylinositol 4,5-bisphosphate phosphodiesterase gamma-2 isoform X1 [K05859; EC 3.1.4.11]
* CAMK2G (112396793): calcium/calmodulin-dependent protein kinase type II subunit gamma isoform X1 [K04515; EC 2.7.11.17]
* CAMK2D (112400110): calcium/calmodulin-dependent protein kinase type II subunit delta [K04515; EC 2.7.11.17]
* CAMK2B (112401050): calcium/calmodulin-dependent protein kinase type II subunit beta [K04515; EC 2.7.11.17]
* CAMK2A (112391103): calcium/calmodulin-dependent protein kinase type II subunit alpha [K04515; EC 2.7.11.17]
* PRKCA (112410312): protein kinase C alpha type [K02677; EC 2.7.11.13]
* PRKCB (112399411): protein kinase C beta type isoform X1 [K19662; EC 2.7.11.13]
* PRKCG (112397907): protein kinase C gamma type [K19663; EC 2.7.11.13]
* CBL (112403958): E3 ubiquitin-protein ligase CBL [K04707; EC 2.3.2.27]
* CBLB (112393232): E3 ubiquitin-protein ligase CBL-B isoform X1 [K22517; EC 2.3.2.27]
* STAT5A (112399148): signal transducer and activator of transcription 5A [K11223]
* 112399174: signal transducer and activator of transcription 5B [K11224]
* SRC (112398489): proto-oncogene tyrosine-protein kinase Src [K05704; EC 2.7.10.2]
* PTK2 (112397030): focal adhesion kinase 1 isoform X1 [K05725; EC 2.7.10.2]
* CRKL (112412224): crk-like protein [K04438]
* CRK (112392998): adapter molecule crk isoform X1 [K04438]
* ABL1 (112411335): tyrosine-protein kinase ABL1 isoform X1 [K06619; EC 2.7.10.2]
* ABL2 (112408928): Abelson tyrosine-protein kinase 2 isoform X1 [K08887; EC 2.7.10.2]
* NCK1 (112400467): cytoplasmic protein NCK1 isoform X1 [K07365]
* NCK2 (112399026): cytoplasmic protein NCK2 [K19862]
* PAK1 (112402658): serine/threonine-protein kinase PAK 1 isoform X1 [K04409; EC 2.7.11.1]
* PAK2 (112404283): serine/threonine-protein kinase PAK 2 [K04410; EC 2.7.11.1]
* PAK3 (112411416): serine/threonine-protein kinase PAK 3 [K05733; EC 2.7.11.1]
* PAK4 (112415644): serine/threonine-protein kinase PAK 4 [K05734; EC 2.7.11.1]
* PAK5 (112412521): serine/threonine-protein kinase PAK 5 [K05736; EC 2.7.11.1]
* PAK6 (112391204): serine/threonine-protein kinase PAK 6 [K05735; EC 2.7.11.1]
* MAP2K4 (112404578): dual specificity mitogen-activated protein kinase kinase 4 [K04430; EC 2.7.12.2]
* MAP2K7 (112400298): dual specificity mitogen-activated protein kinase kinase 7 [K04431; EC 2.7.12.2]
* MAPK8 (112395723): mitogen-activated protein kinase 8 isoform X1 [K04440; EC 2.7.11.24]
* MAPK10 (112412478): mitogen-activated protein kinase 10 isoform X1 [K04440; EC 2.7.11.24]
* MAPK9 (112413113): mitogen-activated protein kinase 9 isoform X1 [K04440; EC 2.7.11.24]
* JUN (112407080): LOW QUALITY PROTEIN: transcription factor AP-1 [K04448]
* ELK1 (112402600): ETS domain-containing protein Elk-1 isoform X1 [K04375]
* BTC (112405646): probetacellulin isoform X1 [K09783]
* HBEGF (112404421): proheparin-binding EGF-like growth factor [K08523]
* EREG (112405661): proepiregulin [K09784]
* ERBB3 (112394287): receptor tyrosine-protein kinase erbB-3 isoform X1 [K05084; EC 2.7.10.1]
* NRG1 (112413153): pro-neuregulin-1, membrane-bound isoform isoform X1 [K05455]
* NRG2 (112404410): pro-neuregulin-2, membrane-bound isoform isoform X1 [K05456]
* ERBB4 (112411861): receptor tyrosine-protein kinase erbB-4 [K05085; EC 2.7.10.1]
* SHC1 (112401764): SHC-transforming protein 1 isoform X1 [K06279]
* SHC2 (112396342): SHC-transforming protein 2 [K17447]
* SHC3 (112390850): SHC-transforming protein 3 [K17448]
* SHC4 (112402165): SHC-transforming protein 4 isoform X1 [K17449]
* GRB2 (112410317): growth factor receptor-bound protein 2 [K04364]
* SOS1 (112405189): son of sevenless homolog 1 isoform X1 [K03099]
* SOS2 (112391586): son of sevenless homolog 2 isoform X1 [K03099]
* HRAS (112402519): GTPase HRas isoform X1 [K02833]
* KRAS (112391643): GTPase KRas isoform X1 [K07827]
* NRAS (112413065): GTPase NRas [K07828]
* ARAF (112402589): serine/threonine-protein kinase A-Raf isoform X1 [K08845; EC 2.7.11.1]
* BRAF (112398096): serine/threonine-protein kinase B-raf isoform X1 [K04365; EC 2.7.11.1]
* RAF1 (112407243): RAF proto-oncogene serine/threonine-protein kinase isoform X1 [K04366; EC 2.7.11.1]
* MAP2K1 (112393112): dual specificity mitogen-activated protein kinase kinase 1 [K04368; EC 2.7.12.2]
* MAP2K2 (112400165): dual specificity mitogen-activated protein kinase kinase 2 [K04369; EC 2.7.12.2]
* MAPK1 (112412232): mitogen-activated protein kinase 1 [K04371; EC 2.7.11.24]
* MAPK3 (112399342): mitogen-activated protein kinase 3 [K04371; EC 2.7.11.24]
* MYC (112397143): myc proto-oncogene protein isoform X1 [K04377]
* GAB1 (112393782): GRB2-associated-binding protein 1 isoform X1 [K09593]
* NRG3 (112396485): pro-neuregulin-3, membrane-bound isoform isoform X1 [K05457]
* NRG4 (112415809): pro-neuregulin-4, membrane-bound isoform [K05458]
* PIK3CD (112402798): phosphatidylinositol 4,5-bisphosphate 3-kinase catalytic subunit delta isoform isoform X1 [K00922; EC 2.7.1.153]
* PIK3CB (112403325): phosphatidylinositol 4,5-bisphosphate 3-kinase catalytic subunit beta isoform [K00922; EC 2.7.1.153]
* PIK3CA (112406349): LOW QUALITY PROTEIN: phosphatidylinositol 4,5-bisphosphate 3-kinase catalytic subunit alpha isoform [K00922; EC 2.7.1.153]
* PIK3R1 (112404930): phosphatidylinositol 3-kinase regulatory subunit alpha isoform X1 [K02649]
* PIK3R3 (112400438): phosphatidylinositol 3-kinase regulatory subunit gamma [K02649]
* PIK3R2 (112414874): phosphatidylinositol 3-kinase regulatory subunit beta [K02649]
* AKT3 (112405757): RAC-gamma serine/threonine-protein kinase isoform X1 [K04456; EC 2.7.11.1]
* AKT1 (112408453): RAC-alpha serine/threonine-protein kinase [K04456; EC 2.7.11.1]
* AKT2 (112415459): RAC-beta serine/threonine-protein kinase [K04456; EC 2.7.11.1]
* MTOR (112402675): serine/threonine-protein kinase mTOR isoform X1 [K07203; EC 2.7.11.1]
* RPS6KB2 (112402503): ribosomal protein S6 kinase beta-2 [K04688; EC 2.7.11.1]
* RPS6KB1 (112408022): ribosomal protein S6 kinase beta-1 isoform X1 [K04688; EC 2.7.11.1]
* EIF4EBP1 (112413144): eukaryotic translation initiation factor 4E-binding protein 1 [K07205]
* BAD (112402326): bcl2-associated agonist of cell death [K02158]
* GSK3B (112415982): glycogen synthase kinase-3 beta isoform X1 [K03083; EC 2.7.11.26]
* CDKN1B (112391736): cyclin-dependent kinase inhibitor 1B [K06624]
* CDKN1A (112414074): cyclin-dependent kinase inhibitor 1 [K06625]

Compounds on the reference map, across all species:
Calcium cation; Diacylglycerol; D-myo-Inositol 1,4,5-trisphosphate; Phosphatidylinositol-3,4,5-trisphosphate

This pathway is ErbB signaling pathway - Neophocaena asiaeorientalis asiaeorientalis (Yangtze finless porpoise).
KEGG pathway nasi04012
Class: Environmental Information Processing > Signal transduction

The ErbB family of receptor tyrosine kinases (RTKs) couples binding of extracellular growth factor ligands to intracellular signaling pathways regulating diverse biologic responses, including proliferation, differentiation, cell motility, and survival. Ligand binding to the four closely related members of this RTK family -epidermal growth factor receptor (EGFR, also known as ErbB-1 or HER1), ErbB-2 (HER2), ErbB-3 (HER3), and ErbB-4 (HER4)-induces the formation of receptor homo- and heterodimers and the activation of the intrinsic kinase domain, resulting in phosphorylation on specific tyrosine residues (pY) within the cytoplasmic tail. Signaling effectors containing binding pockets for pY-containing peptides are recruited to activated receptors and induce the various signaling pathways. The Shc- and/or Grb2-activated mitogen-activated protein kinase (MAPK) pathway is a common target downstream of all ErbB receptors. Similarly, the phosphatidylinositol-3-kinase (PI-3K) pathway is directly or indirectly activated by most ErbBs. Several cytoplasmic docking proteins appear to be recruited by specific ErbB receptors and less exploited by others. These include the adaptors Crk, Nck, the phospholipase C gamma (PLCgamma), the intracellular tyrosine kinase Src, or the Cbl E3 ubiquitin protein ligase.

Related pathways:
* MAPK signaling pathway; Calcium signaling pathway; Cell cycle; mTOR signaling pathway; PI3K-Akt signaling pathway; Pancreatic cancer; Endometrial cancer; Glioma; Non-small cell lung cancer
